Organism: Pseudoalteromonas denitrificans DSM 6059. Proteins placed by automatic annotation (unreviewed entries).

Member: lipid IVA 3-deoxy-D-manno-octulosonic acid transferase (EC 2.4.99.12). Genes: SAMN02745724_00065 (A0A1I1DUF8)
  lipid IVA (E. coli) + CMP-3-deoxy-beta-D-manno-octulosonate = alpha-Kdo-(2->6)-lipid IVA (E. coli) + CMP + H(+) [RHEA:28066]
Member: 3-deoxy-D-manno-octulosonic acid kinase (EC 2.7.1.166). Genes: kdkA (SAMN02745724_00069, A0A1I1DU74)
  an alpha-Kdo-(2->6)-lipid IVA + ATP = a 4-O-phospho-alpha-Kdo-(2->6)-lipid IVA + ADP + H(+) [RHEA:74271]

Pathway: LPS core biosynthesis (bacterial outer membrane biogenesis) in Pseudoalteromonas denitrificans DSM 6059.
